Glycerophospholipid metabolism in Flavobacterium frigidarium
Subsystem of Flavobacterium_frigidarium_S12_bc09__testmultiplegenomes.RAST.fbamodel (TheMEMOLab/SalmonMicrobialGenomeAtlas_SMGA), a genome-scale metabolic model of Flavobacterium frigidarium. It holds 5 reactions and 6 genes.
The model file names no subsystems; reactions are grouped by the subsystem or pathway that their identifiers have in BiGG, VMH, KEGG or MetaCyc, so a group may be only a fragment of its pathway.

- H2O + Glycerophosphocholine → H+ + Glycerol-3-phosphate + Choline in the cytosol_0. sn-Glycero-3-phosphocholine glycerophosphohydrolase (EC 3.1.4.2, 3.1.4.46), encoded by Flavobacterium_frigidarium_S12_bc09__testmultiplegenomes.RAST.CDS.2894 or Flavobacterium_frigidarium_S12_bc09__testmultiplegenomes.RAST.CDS.603 or Flavobacterium_frigidarium_S12_bc09__testmultiplegenomes.RAST.CDS.2557 or Flavobacterium_frigidarium_S12_bc09__testmultiplegenomes.RAST.CDS.775.
- NADP + Glycerol-3-phosphate ⇌ NADPH + H+ + Glycerone-phosphate in the cytosol_0. sn-Glycerol-3-phosphate:NADP+ 2-oxidoreductase (EC 1.1.1.94), encoded by Flavobacterium_frigidarium_S12_bc09__testmultiplegenomes.RAST.CDS.49.
- NAD + Glycerol-3-phosphate ⇌ NADH + H+ + Glycerone-phosphate in the cytosol_0. sn-Glycerol-3-phosphate:NAD+ 2-oxidoreductase (EC 1.1.1.8, 1.1.1.94), encoded by Flavobacterium_frigidarium_S12_bc09__testmultiplegenomes.RAST.CDS.49.
- CTP + Glycerol-3-phosphate → PPi + CDPglycerol in the cytosol_0. CTP:sn-glycerol-3-phosphate cytidylyltransferase (EC 2.7.7.39), encoded by Flavobacterium_frigidarium_S12_bc09__testmultiplegenomes.RAST.CDS.1693.
- H2O + Glycerophosphoethanolamine → H+ + Glycerol-3-phosphate + Aminoethanol in the cytosol_0. sn-Glycero-3-phosphoethanolamine glycerophosphohydrolase (EC 3.1.4.2, 3.1.4.46), encoded by Flavobacterium_frigidarium_S12_bc09__testmultiplegenomes.RAST.CDS.775 or Flavobacterium_frigidarium_S12_bc09__testmultiplegenomes.RAST.CDS.2894 or Flavobacterium_frigidarium_S12_bc09__testmultiplegenomes.RAST.CDS.603 or Flavobacterium_frigidarium_S12_bc09__testmultiplegenomes.RAST.CDS.2557.

Genes: Flavobacterium_frigidarium_S12_bc09__testmultiplegenomes.RAST.CDS.49, Flavobacterium_frigidarium_S12_bc09__testmultiplegenomes.RAST.CDS.2894, Flavobacterium_frigidarium_S12_bc09__testmultiplegenomes.RAST.CDS.603, Flavobacterium_frigidarium_S12_bc09__testmultiplegenomes.RAST.CDS.2557, Flavobacterium_frigidarium_S12_bc09__testmultiplegenomes.RAST.CDS.775, Flavobacterium_frigidarium_S12_bc09__testmultiplegenomes.RAST.CDS.1693